# Fatty acid degradation - Acinetobacter pseudolwoffii XMC5X702
KEGG pathway apse00071
Organism: Acinetobacter pseudolwoffii XMC5X702 (Prokaryotes > Bacteria > other Gammaproteobacteria > Moraxellales)
The steps and any description are KEGG's general ones. This genome's genes are matched to them by orthology.
Only part of this genome's gene assignments is listed here.
Class: Metabolism > Lipid metabolism

## beta-Oxidation (module M00087, complete in this genome)
1. Palmitoyl-CoA => trans-Hexadec-2-enoyl-CoA. Palmitoyl-CoA + FAD <=> trans-Hexadec-2-enoyl-CoA + FADH2 (R01279, EC 1.3.99.-). Catalysed by acyl-CoA dehydrogenase: LDO52_09510.
2. trans-Hexadec-2-enoyl-CoA <=> (S)-3-Hydroxyhexadecanoyl-CoA. Reaction R04738.
3. (S)-3-Hydroxyhexadecanoyl-CoA <=> 3-Oxopalmitoyl-CoA. Reaction R04737.
4. 3-Oxopalmitoyl-CoA <=> Tetradecanoyl-CoA + Acetyl-CoA. Tetradecanoyl-CoA + Acetyl-CoA <=> CoA + 3-Oxopalmitoyl-CoA (R03991, EC 2.3.1.16). Catalysed by acetyl-CoA acyltransferase: fadA (LDO52_13210).
5. Tetradecanoyl-CoA => trans-Tetradec-2-enoyl-CoA. Tetradecanoyl-CoA + FAD <=> trans-Tetradec-2-enoyl-CoA + FADH2 (R03990, EC 1.3.99.-). Catalysed by acyl-CoA dehydrogenase: LDO52_09510.
6. trans-Tetradec-2-enoyl-CoA <=> (S)-3-Hydroxytetradecanoyl-CoA. Reaction R04740.
7. (S)-3-Hydroxytetradecanoyl-CoA <=> 3-Oxotetradecanoyl-CoA. Reaction R04739.
8. 3-Oxotetradecanoyl-CoA <=> Lauroyl-CoA + Acetyl-CoA. Lauroyl-CoA + Acetyl-CoA <=> CoA + 3-Oxotetradecanoyl-CoA (R03858, EC 2.3.1.16). Catalysed by acetyl-CoA acyltransferase: fadA.
9. Lauroyl-CoA => 2-trans-Dodecenoyl-CoA. Lauroyl-CoA + FAD <=> 2-trans-Dodecenoyl-CoA + FADH2 (R03857, EC 1.3.99.-). Catalysed by acyl-CoA dehydrogenase: LDO52_09510.
10. 2-trans-Dodecenoyl-CoA <=> (S)-3-Hydroxydodecanoyl-CoA. Reaction R04170.
11. (S)-3-Hydroxydodecanoyl-CoA <=> 3-Oxododecanoyl-CoA. Reaction R04741.
12. 3-Oxododecanoyl-CoA <=> Decanoyl-CoA + Acetyl-CoA. Decanoyl-CoA + Acetyl-CoA <=> CoA + 3-Oxododecanoyl-CoA (R04742, EC 2.3.1.16). Catalysed by acetyl-CoA acyltransferase: fadA.
13. Decanoyl-CoA => trans-Dec-2-enoyl-CoA. Decanoyl-CoA + FAD <=> trans-Dec-2-enoyl-CoA + FADH2 (R04754, EC 1.3.99.-). Catalysed by acyl-CoA dehydrogenase: LDO52_09510.
14. trans-Dec-2-enoyl-CoA <=> (S)-Hydroxydecanoyl-CoA. Reaction R04744.
15. (S)-Hydroxydecanoyl-CoA <=> 3-Oxodecanoyl-CoA. Reaction R04743.
16. 3-Oxodecanoyl-CoA <=> Octanoyl-CoA + Acetyl-CoA. Octanoyl-CoA + Acetyl-CoA <=> CoA + 3-Oxodecanoyl-CoA (R03778, EC 2.3.1.16). Catalysed by acetyl-CoA acyltransferase: fadA.
17. Octanoyl-CoA => trans-Oct-2-enoyl-CoA. Octanoyl-CoA + FAD <=> trans-Oct-2-enoyl-CoA + FADH2 (R03777, EC 1.3.99.-). Catalysed by acyl-CoA dehydrogenase: LDO52_09510.
18. trans-Oct-2-enoyl-CoA <=> (S)-3-Hydroxyoctanoyl-CoA. Reaction R04746.
19. (S)-3-Hydroxyoctanoyl-CoA <=> 3-Oxooctanoyl-CoA. Reaction R04745.
20. 3-Oxooctanoyl-CoA <=> Hexanoyl-CoA + Acetyl-CoA. Hexanoyl-CoA + Acetyl-CoA <=> CoA + 3-Oxooctanoyl-CoA (R04747, EC 2.3.1.16). Catalysed by acetyl-CoA acyltransferase: fadA.
21. Hexanoyl-CoA => trans-Hex-2-enoyl-CoA. Hexanoyl-CoA + FAD <=> trans-Hex-2-enoyl-CoA + FADH2 (R04751, EC 1.3.99.-). Catalysed by acyl-CoA dehydrogenase: LDO52_09510.
22. trans-Hex-2-enoyl-CoA <=> (S)-Hydroxyhexanoyl-CoA. Reaction R04749.
23. (S)-Hydroxyhexanoyl-CoA <=> 3-Oxohexanoyl-CoA. Reaction R04748.
24. 3-Oxohexanoyl-CoA <=> Butanoyl-CoA + Acetyl-CoA. Acetyl-CoA + Butanoyl-CoA <=> CoA + 3-Oxohexanoyl-CoA (R01177, EC 2.3.1.16). Catalysed by acetyl-CoA acyltransferase: fadA.
25. Butanoyl-CoA => Crotonoyl-CoA. Butanoyl-CoA + FAD <=> FADH2 + Crotonoyl-CoA (R01175, EC 1.3.99.-). Catalysed by acyl-CoA dehydrogenase: LDO52_09510.
26. Crotonoyl-CoA <=> (S)-3-Hydroxybutanoyl-CoA. Reaction R03026.
27. (S)-3-Hydroxybutanoyl-CoA <=> Acetoacetyl-CoA. Reaction R01975.
28. Acetoacetyl-CoA <=> Acetyl-CoA. 2 Acetyl-CoA <=> CoA + Acetoacetyl-CoA (R00238, EC 2.3.1.16). Catalysed by acetyl-CoA acyltransferase: fadA.

## Modules complete in this genome
beta-Oxidation (M00087)
